Organism: Prunus persica
Source: PlantRegMap (part 1 of 5)
Method: promoter scan with the factor's binding motif, no further support

Genes with the motif in their promoter (9651):
Prupe.4G150900 Prupe.8G112600 Prupe.1G509700 Prupe.4G050000 Prupe.3G118800 Prupe.3G308200 Prupe.1G483000 Prupe.2G100300 Prupe.3G192400 Prupe.5G100100 Prupe.1G189700 Prupe.3G254900 Prupe.3G215600 Prupe.2G212800 Prupe.1G551600 Prupe.1G562600 Prupe.3G011600 Prupe.2G244600 Prupe.7G177300 Prupe.2G273800 Prupe.6G353100 Prupe.2G297000 Prupe.8G111400 Prupe.7G062500 Prupe.3G184200
Prupe.6G012900 Prupe.1G236100 Prupe.5G074600 Prupe.1G556100 Prupe.4G245700 Prupe.6G031900 Prupe.3G099800 Prupe.1G361200 Prupe.4G280200 Prupe.5G066600 Prupe.1G519500 Prupe.7G138700 Prupe.5G183000 Prupe.8G045600 Prupe.1G005600 Prupe.5G235600 Prupe.5G218100 Prupe.1G320100 Prupe.2G179500 Prupe.5G044000 Prupe.6G162100 Prupe.8G092800 Prupe.8G037200 Prupe.8G250600 Prupe.5G184700
Prupe.1G488100 Prupe.8G173000 Prupe.6G358000 Prupe.1G237800 Prupe.3G085900 Prupe.1G435300 Prupe.1G051200 Prupe.3G031100 Prupe.7G078100 Prupe.7G021900 Prupe.5G050500 Prupe.2G120500 Prupe.5G031600 Prupe.3G068300 Prupe.4G060400 Prupe.3G126100 Prupe.1G541000 Prupe.7G048700 Prupe.8G112200 Prupe.3G191300 Prupe.3G225300 Prupe.7G047400 Prupe.3G222200 Prupe.1G336400 Prupe.5G026000
Prupe.8G002300 Prupe.1G572300 Prupe.7G109300 Prupe.8G098000 Prupe.8G159400 Prupe.1G576200 Prupe.4G032200 Prupe.1G134500 Prupe.1G012200 Prupe.8G237200 Prupe.6G221700 Prupe.6G146500 Prupe.5G164500 Prupe.3G104800 Prupe.1G513200 Prupe.8G111100 Prupe.2G102900 Prupe.1G005900 Prupe.6G183500 Prupe.8G116300 Prupe.5G184900 Prupe.7G005500 Prupe.8G197500 Prupe.3G312500 Prupe.1G581700
Prupe.2G031400 Prupe.3G280800 Prupe.4G089200 Prupe.8G156200 Prupe.6G128600 Prupe.1G446600 Prupe.3G086300 Prupe.3G061400 Prupe.5G047300 Prupe.6G030200 Prupe.1G117000 Prupe.2G061000 Prupe.4G282700 Prupe.3G242800 Prupe.8G112000 Prupe.8G082500 Prupe.6G311800 Prupe.1G232400 Prupe.6G182100 Prupe.3G175200 Prupe.3G145300 Prupe.1G499900 Prupe.3G277200 Prupe.1G018800 Prupe.3G229400
Prupe.7G079600 Prupe.8G179300 Prupe.5G077900 Prupe.5G039400 Prupe.1G309400 Prupe.1G205200 Prupe.1G057400 Prupe.2G024300 Prupe.6G025000 Prupe.6G066600 Prupe.6G106800 Prupe.2G131200 Prupe.6G235000 Prupe.7G264900 Prupe.1G504400 Prupe.1G169100 Prupe.4G267000 Prupe.2G061500 Prupe.3G193200 Prupe.1G421600 Prupe.4G266200 Prupe.5G007800 Prupe.1G068900 Prupe.1G058800 Prupe.6G184900
Prupe.7G232400 Prupe.7G230600 Prupe.5G091400 Prupe.1G390400 Prupe.8G048600 Prupe.2G082000 Prupe.1G306600 Prupe.1G551400 Prupe.8G002100 Prupe.1G532100 Prupe.6G345700 Prupe.5G206600 Prupe.8G122000 Prupe.3G062500 Prupe.3G022300 Prupe.3G049600 Prupe.3G166300 Prupe.8G189300 Prupe.3G175500 Prupe.5G130200 Prupe.1G307800 Prupe.4G209400 Prupe.1G053000 Prupe.4G137100 Prupe.6G355200
Prupe.4G131100 Prupe.6G282400 Prupe.5G133400 Prupe.8G063500 Prupe.8G139800 Prupe.8G105300 Prupe.3G249400 Prupe.5G208900 Prupe.4G084200 Prupe.8G113300 Prupe.2G120400 Prupe.2G311600 Prupe.6G182700 Prupe.1G250300 Prupe.3G085800 Prupe.8G075200 Prupe.4G240600 Prupe.6G050200 Prupe.4G120000 Prupe.1G534900 Prupe.1G348400 Prupe.4G245800 Prupe.7G152300 Prupe.2G328700 Prupe.1G195900
Prupe.8G219600 Prupe.6G305500 Prupe.3G172500 Prupe.1G052800 Prupe.1G493600 Prupe.1G022000 Prupe.5G021800 Prupe.5G155100 Prupe.7G210500 Prupe.7G228700 Prupe.1G358300 Prupe.5G114900 Prupe.6G188900 Prupe.5G093300 Prupe.1G126200 Prupe.7G187600 Prupe.1G050300 Prupe.5G133300 Prupe.6G179100 Prupe.3G237900 Prupe.3G232600 Prupe.6G300700 Prupe.3G249300 Prupe.7G124800 Prupe.8G113400
Prupe.8G073300 Prupe.1G285400 Prupe.5G143900 Prupe.5G118000 Prupe.8G203300 Prupe.3G105800 Prupe.8G190400 Prupe.1G538500 Prupe.1G365100 Prupe.1G466400 Prupe.2G162000 Prupe.5G228300 Prupe.3G166000 Prupe.1G582800 Prupe.5G148800 Prupe.7G093500 Prupe.3G193100 Prupe.2G082600 Prupe.1G418800 Prupe.4G175000 Prupe.2G310000 Prupe.2G108400 Prupe.4G131400 Prupe.6G316400 Prupe.4G074100
Prupe.6G356100 Prupe.6G351200 Prupe.8G010600 Prupe.2G128500 Prupe.6G102100 Prupe.2G055800 Prupe.2G128800 Prupe.3G095200 Prupe.1G110300 Prupe.2G302800 Prupe.4G135800 Prupe.1G146900 Prupe.7G226800 Prupe.5G207400 Prupe.1G555300 Prupe.1G463100 Prupe.6G307500 Prupe.6G117700 Prupe.4G095700 Prupe.2G326200 Prupe.1G134000 Prupe.2G313700 Prupe.1G447600 Prupe.6G255900 Prupe.3G090500
Prupe.4G156000 Prupe.2G035300 Prupe.6G117200 Prupe.1G040600 Prupe.1G141700 Prupe.6G163600 Prupe.1G386100 Prupe.4G201300 Prupe.6G165500 Prupe.1G072600 Prupe.8G244800 Prupe.1G195600 Prupe.7G066000 Prupe.8G113100 Prupe.1G010600 Prupe.6G304000 Prupe.1G506400 Prupe.7G216800 Prupe.3G086200 Prupe.1G000400 Prupe.4G144300 Prupe.6G059600 Prupe.7G117900 Prupe.7G189000 Prupe.6G311300
Prupe.5G168300 Prupe.2G289700 Prupe.8G223300 Prupe.1G365600 Prupe.3G227800 Prupe.6G349800 Prupe.1G375600 Prupe.6G309100 Prupe.1G154000 Prupe.7G137400 Prupe.4G233500 Prupe.8G213500 Prupe.3G142400 Prupe.1G031300 Prupe.4G225000 Prupe.5G016400 Prupe.3G166200 Prupe.3G095500 Prupe.1G495000 Prupe.8G057500 Prupe.8G055400 Prupe.4G002400 Prupe.1G364200 Prupe.5G229300 Prupe.1G012700
Prupe.6G063200 Prupe.3G147100 Prupe.2G100100 Prupe.5G096900 Prupe.4G191900 Prupe.8G106300 Prupe.7G176500 Prupe.1G297700 Prupe.8G210100 Prupe.3G180100 Prupe.3G288700 Prupe.1G549100 Prupe.6G292300 Prupe.4G105900 Prupe.1G538700 Prupe.5G027100 Prupe.5G137500 Prupe.1G071400 Prupe.2G194900 Prupe.2G180600 Prupe.3G182500 Prupe.3G206100 Prupe.2G061800 Prupe.5G161300 Prupe.5G212900
Prupe.7G146300 Prupe.5G143200 Prupe.7G193900 Prupe.7G022800 Prupe.2G054900 Prupe.1G481300 Prupe.2G079800 Prupe.4G073900 Prupe.3G168900 Prupe.7G263200 Prupe.6G103300 Prupe.6G270400 Prupe.3G294000 Prupe.2G112200 Prupe.3G213500 Prupe.1G210600 Prupe.5G159700 Prupe.2G160300 Prupe.1G157100 Prupe.8G202500 Prupe.4G068800 Prupe.2G161200 Prupe.8G105400 Prupe.6G132700 Prupe.5G168000
Prupe.2G188600 Prupe.3G313800 Prupe.1G118000 Prupe.3G041600 Prupe.4G054900 Prupe.8G227600 Prupe.8G223600 Prupe.1G288000 Prupe.6G194900 Prupe.2G114100 Prupe.7G012500 Prupe.1G466000 Prupe.2G329900 Prupe.6G097100 Prupe.1G093800 Prupe.1G525300 Prupe.6G204000 Prupe.1G088400 Prupe.1G198200 Prupe.8G153100 Prupe.5G023100 Prupe.7G086600 Prupe.7G093200 Prupe.5G181500 Prupe.1G077800
Prupe.6G217500 Prupe.1G515000 Prupe.1G003700 Prupe.6G312000 Prupe.6G083600 Prupe.8G010500 Prupe.1G209000 Prupe.2G239000 Prupe.7G259200 Prupe.1G372800 Prupe.1G441900 Prupe.1G234100 Prupe.6G360800 Prupe.7G011900 Prupe.3G198800 Prupe.5G140300 Prupe.4G231300 Prupe.2G110700 Prupe.8G233100 Prupe.6G228900 Prupe.8G270300 Prupe.6G269100 Prupe.3G198100 Prupe.1G394800 Prupe.7G126900
Prupe.1G514300 Prupe.6G324500 Prupe.2G219600 Prupe.2G196700 Prupe.8G264200 Prupe.3G222500 Prupe.2G019400 Prupe.8G051200 Prupe.1G314400 Prupe.6G073500 Prupe.1G580800 Prupe.2G026900 Prupe.8G181900 Prupe.1G575700 Prupe.6G296100 Prupe.6G053400 Prupe.2G090700 Prupe.3G020100 Prupe.7G239500 Prupe.2G293300 Prupe.5G024600 Prupe.3G146100 Prupe.2G177600 Prupe.8G159700 Prupe.5G006400
Prupe.4G172500 Prupe.3G001300 Prupe.8G188200 Prupe.3G181700 Prupe.1G546000 Prupe.8G159200 Prupe.1G169400 Prupe.4G209900 Prupe.4G213900 Prupe.1G313400 Prupe.1G512200 Prupe.3G164300 Prupe.6G247700 Prupe.1G015600 Prupe.5G188100 Prupe.2G321600 Prupe.7G256300 Prupe.3G073700 Prupe.8G129700 Prupe.1G157200 Prupe.7G271000 Prupe.4G186000 Prupe.2G026500 Prupe.8G010900 Prupe.2G180700
Prupe.6G300400 Prupe.2G182500 Prupe.5G195300 Prupe.6G173900 Prupe.3G141100 Prupe.1G316700 Prupe.2G127000 Prupe.3G308600 Prupe.8G055100 Prupe.3G015000 Prupe.3G049500 Prupe.6G312300 Prupe.8G143100 Prupe.1G046300 Prupe.3G241600 Prupe.2G191300 Prupe.5G089900 Prupe.1G302000 Prupe.2G215100 Prupe.2G090900 Prupe.1G008500 Prupe.6G162900 Prupe.7G186900 Prupe.2G304000 Prupe.6G319700
Prupe.3G312900 Prupe.2G255400 Prupe.3G297500 Prupe.1G139900 Prupe.3G069100 Prupe.3G242900 Prupe.4G222800 Prupe.6G263500 Prupe.6G038100 Prupe.3G271800 Prupe.3G166400 Prupe.3G277600 Prupe.8G208900 Prupe.8G263500 Prupe.7G107100 Prupe.4G097900 Prupe.4G116000 Prupe.1G139300 Prupe.6G338100 Prupe.8G196400 Prupe.8G267200 Prupe.1G054300 Prupe.4G221900 Prupe.4G263700 Prupe.1G568400
Prupe.6G224300 Prupe.4G224200 Prupe.8G234100 Prupe.8G039500 Prupe.6G153500 Prupe.3G034000 Prupe.2G041700 Prupe.6G354800 Prupe.1G068800 Prupe.7G209300 Prupe.1G469500 Prupe.4G244200 Prupe.2G329700 Prupe.6G093300 Prupe.2G193000 Prupe.3G052700 Prupe.6G298700 Prupe.8G179000 Prupe.2G133800 Prupe.5G058700 Prupe.2G058700 Prupe.3G315500 Prupe.1G057600 Prupe.8G134700 Prupe.6G268000
Prupe.6G337900 Prupe.8G189600 Prupe.7G097100 Prupe.8G198700 Prupe.6G260000 Prupe.5G021600 Prupe.1G014300 Prupe.7G253200 Prupe.6G000300 Prupe.3G006300 Prupe.1G338500 Prupe.2G009900 Prupe.3G078300 Prupe.2G188900 Prupe.8G009600 Prupe.1G328300 Prupe.3G047100 Prupe.2G209000 Prupe.1G144600 Prupe.7G169600 Prupe.1G090800 Prupe.5G191400 Prupe.5G222100 Prupe.6G153600 Prupe.7G046200
Prupe.7G257000 Prupe.1G320900 Prupe.2G011300 Prupe.7G042400 Prupe.6G280700 Prupe.2G315800 Prupe.5G041000 Prupe.5G189100 Prupe.1G120400 Prupe.2G275300 Prupe.2G181000 Prupe.6G032100 Prupe.6G191000 Prupe.7G033800 Prupe.3G115200 Prupe.4G121200 Prupe.5G065100 Prupe.2G055900 Prupe.1G563900 Prupe.5G083900 Prupe.3G239300 Prupe.1G401200 Prupe.6G018600 Prupe.2G206800 Prupe.6G302500
Prupe.2G246300 Prupe.3G008200 Prupe.3G275800 Prupe.1G395900 Prupe.6G276500 Prupe.8G047500 Prupe.4G246500 Prupe.1G375200 Prupe.4G071800 Prupe.2G308000 Prupe.1G332800 Prupe.3G298100 Prupe.1G337600 Prupe.5G006700 Prupe.5G011100 Prupe.2G191000 Prupe.8G141900 Prupe.1G112000 Prupe.7G126000 Prupe.6G302400 Prupe.5G226600 Prupe.7G154000 Prupe.3G113600 Prupe.8G248600 Prupe.5G221800
Prupe.8G132000 Prupe.6G193900 Prupe.8G225500 Prupe.1G408300 Prupe.1G069800 Prupe.1G520700 Prupe.8G121600 Prupe.2G155500 Prupe.3G136400 Prupe.4G170500 Prupe.1G209800 Prupe.8G132100 Prupe.3G174400 Prupe.7G195300 Prupe.2G094500 Prupe.2G318000 Prupe.1G177600 Prupe.1G011500 Prupe.2G229000 Prupe.6G365600 Prupe.6G033500 Prupe.1G142100 Prupe.2G241100 Prupe.1G074800 Prupe.5G085000
Prupe.2G020400 Prupe.8G184700 Prupe.4G110600 Prupe.1G396700 Prupe.6G274200 Prupe.1G466600 Prupe.5G010200 Prupe.3G240500 Prupe.8G147000 Prupe.1G359500 Prupe.7G099700 Prupe.3G126500 Prupe.4G103900 Prupe.5G128400 Prupe.5G165400 Prupe.1G232300 Prupe.8G249700 Prupe.1G330700 Prupe.2G096900 Prupe.4G262200 Prupe.5G145700 Prupe.2G085300 Prupe.4G178500 Prupe.3G205200 Prupe.1G134100
Prupe.3G153700 Prupe.3G009100 Prupe.2G238700 Prupe.4G012700 Prupe.6G173200 Prupe.3G215900 Prupe.6G180300 Prupe.4G241700 Prupe.3G139500 Prupe.2G290000 Prupe.1G288200 Prupe.1G329700 Prupe.1G379600 Prupe.5G194100 Prupe.3G236200 Prupe.1G515200 Prupe.6G139400 Prupe.4G269100 Prupe.1G426000 Prupe.1G354100 Prupe.6G246500 Prupe.3G033600 Prupe.3G268400 Prupe.6G305200 Prupe.4G266100
Prupe.1G534500 Prupe.1G454900 Prupe.1G528300 Prupe.4G027600 Prupe.3G221800 Prupe.6G263400 Prupe.5G019600 Prupe.3G164600 Prupe.3G062400 Prupe.2G058200 Prupe.1G471300 Prupe.2G147900 Prupe.2G324100 Prupe.5G184400 Prupe.8G158100 Prupe.4G172800 Prupe.3G143000 Prupe.3G183400 Prupe.7G083200 Prupe.6G237100 Prupe.7G220900 Prupe.1G545400 Prupe.7G002900 Prupe.6G162000 Prupe.1G141400
Prupe.1G203300 Prupe.8G063600 Prupe.6G078300 Prupe.3G246800 Prupe.4G287200 Prupe.1G133700 Prupe.1G496500 Prupe.3G154800 Prupe.2G142800 Prupe.3G215800 Prupe.2G002300 Prupe.8G048500 Prupe.6G242200 Prupe.2G024200 Prupe.8G169500 Prupe.5G116100 Prupe.3G014600 Prupe.5G207100 Prupe.2G107500 Prupe.3G072900 Prupe.1G179900 Prupe.1G243300 Prupe.6G017300 Prupe.5G183900 Prupe.1G404900
Prupe.1G356200 Prupe.4G242300 Prupe.2G309000 Prupe.7G219700 Prupe.5G028300 Prupe.1G198600 Prupe.7G030600 Prupe.8G213600 Prupe.3G101300 Prupe.8G208500 Prupe.8G053600 Prupe.2G182100 Prupe.2G325100 Prupe.3G223400 Prupe.2G201500 Prupe.2G189600 Prupe.1G464300 Prupe.7G039200 Prupe.1G093200 Prupe.1G158300 Prupe.8G095300 Prupe.2G198500 Prupe.7G245400 Prupe.1G527100 Prupe.5G220700
Prupe.3G061500 Prupe.5G073700 Prupe.1G045100 Prupe.5G001100 Prupe.1G273000 Prupe.8G243000 Prupe.2G316700 Prupe.3G204300 Prupe.6G272500 Prupe.1G280800 Prupe.3G159900 Prupe.1G501100 Prupe.3G139400 Prupe.1G388600 Prupe.1G070100 Prupe.8G189000 Prupe.5G195600 Prupe.3G195500 Prupe.5G126900 Prupe.1G009200 Prupe.1G463900 Prupe.7G181500 Prupe.2G038500 Prupe.1G248400 Prupe.6G149000
Prupe.3G303600 Prupe.1G102200 Prupe.3G139800 Prupe.7G102000 Prupe.8G120100 Prupe.1G501200 Prupe.1G400000 Prupe.1G253900 Prupe.6G043000 Prupe.8G026600 Prupe.4G185400 Prupe.7G122500 Prupe.1G351200 Prupe.7G223700 Prupe.1G248300 Prupe.4G177600 Prupe.1G122600 Prupe.1G461700 Prupe.5G206100 Prupe.2G031700 Prupe.6G151400 Prupe.1G484400 Prupe.1G382300 Prupe.1G076200 Prupe.4G023400
Prupe.1G033900 Prupe.6G078500 Prupe.3G265500 Prupe.3G300900 Prupe.7G086300 Prupe.1G340600 Prupe.1G584300 Prupe.1G556500 Prupe.3G001700 Prupe.4G072600 Prupe.7G235400 Prupe.7G211400 Prupe.6G080200 Prupe.6G091400 Prupe.2G281300 Prupe.5G092100 Prupe.2G227100 Prupe.7G252400 Prupe.1G047900 Prupe.1G336200 Prupe.1G075400 Prupe.7G226200 Prupe.2G004700 Prupe.8G054700 Prupe.6G353400
Prupe.5G061600 Prupe.2G018900 Prupe.6G294900 Prupe.6G070700 Prupe.1G458900 Prupe.5G189600 Prupe.8G192000 Prupe.6G130400 Prupe.1G243000 Prupe.3G065800 Prupe.6G060600 Prupe.2G055300 Prupe.6G022500 Prupe.1G063400 Prupe.6G291100 Prupe.1G462200 Prupe.8G211100 Prupe.3G083000 Prupe.5G079200 Prupe.1G002400 Prupe.2G201600 Prupe.7G210000 Prupe.5G106100 Prupe.1G393200 Prupe.2G059200
Prupe.8G097000 Prupe.1G076100 Prupe.6G360700 Prupe.2G216600 Prupe.1G265200 Prupe.6G290300 Prupe.1G411400 Prupe.8G096600 Prupe.3G259200 Prupe.6G201400 Prupe.7G060200 Prupe.3G034300 Prupe.7G248900 Prupe.7G140900 Prupe.5G014500 Prupe.4G008500 Prupe.8G166600 Prupe.1G148300 Prupe.1G156400 Prupe.7G022100 Prupe.2G061900 Prupe.7G065000 Prupe.5G132100 Prupe.1G587900 Prupe.6G218200
Prupe.5G053300 Prupe.2G053100 Prupe.8G092300 Prupe.7G001300 Prupe.6G034900 Prupe.3G252300 Prupe.6G310900 Prupe.2G020200 Prupe.3G091400 Prupe.1G490100 Prupe.1G200000 Prupe.3G094600 Prupe.1G289300 Prupe.2G260000 Prupe.8G106600 Prupe.6G018700 Prupe.4G167400 Prupe.1G086200 Prupe.6G160300 Prupe.2G166800 Prupe.1G470800 Prupe.2G278500 Prupe.7G003800 Prupe.1G365400 Prupe.6G144400
Prupe.2G079400 Prupe.6G224900 Prupe.7G114000 Prupe.8G197000 Prupe.2G327300 Prupe.3G261100 Prupe.7G194800 Prupe.1G302200 Prupe.4G096300 Prupe.2G200100 Prupe.1G571900 Prupe.4G259800 Prupe.6G216700 Prupe.2G199500 Prupe.3G096800 Prupe.1G160700 Prupe.6G268900 Prupe.1G240800 Prupe.6G092900 Prupe.6G139800 Prupe.2G078100 Prupe.1G507000 Prupe.2G116100 Prupe.1G186700 Prupe.7G085600
Prupe.5G229700 Prupe.7G019500 Prupe.7G059700 Prupe.6G004800 Prupe.8G088700 Prupe.1G530400 Prupe.1G079500 Prupe.2G125600 Prupe.8G165300 Prupe.1G145400 Prupe.3G103700 Prupe.8G121700 Prupe.6G243200 Prupe.3G301400 Prupe.3G216700 Prupe.1G073100 Prupe.2G030600 Prupe.1G050200 Prupe.6G011700 Prupe.8G154900 Prupe.1G174100 Prupe.6G272400 Prupe.5G238700 Prupe.3G010000 Prupe.6G112300
Prupe.5G161900 Prupe.6G050900 Prupe.6G013100 Prupe.7G211000 Prupe.2G211100 Prupe.1G273400 Prupe.1G204500 Prupe.1G212700 Prupe.2G031500 Prupe.8G204600 Prupe.5G176200 Prupe.4G261400 Prupe.2G182600 Prupe.2G142000 Prupe.1G300500 Prupe.3G057300 Prupe.8G128800 Prupe.3G095700 Prupe.1G407600 Prupe.5G112400 Prupe.3G003500 Prupe.4G122500 Prupe.4G222400 Prupe.1G233600 Prupe.3G023600
Prupe.7G163500 Prupe.6G002300 Prupe.2G089500 Prupe.7G230500 Prupe.1G210500 Prupe.7G008100 Prupe.1G419700 Prupe.3G240800 Prupe.1G318600 Prupe.3G185200 Prupe.6G053700 Prupe.8G189700 Prupe.2G249500 Prupe.2G082200 Prupe.7G038700 Prupe.6G167700 Prupe.2G271400 Prupe.4G155100 Prupe.8G000600 Prupe.2G079100 Prupe.8G137400 Prupe.7G115700 Prupe.2G269100 Prupe.1G370300 Prupe.8G046200
Prupe.1G389800 Prupe.1G160100 Prupe.3G221900 Prupe.2G209900 Prupe.6G015300 Prupe.2G088000 Prupe.2G311200 Prupe.2G064100 Prupe.6G112500 Prupe.7G064600 Prupe.7G090400 Prupe.7G042600 Prupe.6G267000 Prupe.1G409700 Prupe.3G300700 Prupe.2G283800 Prupe.2G315500 Prupe.7G260800 Prupe.5G070400 Prupe.2G310500 Prupe.7G044900 Prupe.7G081800 Prupe.2G013000 Prupe.3G111900 Prupe.1G190000
Prupe.7G082200 Prupe.3G192300 Prupe.5G057500 Prupe.1G020000 Prupe.8G033700 Prupe.1G162100 Prupe.1G001900 Prupe.1G314100 Prupe.4G132400 Prupe.8G095900 Prupe.7G265500 Prupe.1G230100 Prupe.1G105300 Prupe.3G027900 Prupe.3G092200 Prupe.3G029900 Prupe.8G030100 Prupe.2G009400 Prupe.8G124900 Prupe.1G432300 Prupe.1G177900 Prupe.5G243100 Prupe.2G312700 Prupe.3G089000 Prupe.3G003200
Prupe.4G072300 Prupe.5G177800 Prupe.3G044800 Prupe.3G081700 Prupe.7G235000 Prupe.3G188900 Prupe.7G250500 Prupe.2G189400 Prupe.4G243100 Prupe.7G038800 Prupe.6G063500 Prupe.6G273500 Prupe.4G007300 Prupe.5G173400 Prupe.7G030400 Prupe.8G125300 Prupe.1G116500 Prupe.4G288500 Prupe.1G306300 Prupe.1G037400 Prupe.2G149800 Prupe.6G096800 Prupe.3G016800 Prupe.4G244400 Prupe.6G157300
Prupe.2G009300 Prupe.2G328300 Prupe.4G218900 Prupe.2G225500 Prupe.5G126100 Prupe.8G099400 Prupe.6G334000 Prupe.6G262200 Prupe.8G160400 Prupe.1G179000 Prupe.3G082700 Prupe.2G008600 Prupe.3G186900 Prupe.7G192200 Prupe.7G115400 Prupe.2G163700 Prupe.7G106900 Prupe.2G311700 Prupe.6G067900 Prupe.6G163500 Prupe.2G218000 Prupe.4G277600 Prupe.3G043100 Prupe.4G226000 Prupe.6G181400
Prupe.5G142500 Prupe.6G232900 Prupe.2G148000 Prupe.1G553600 Prupe.2G206500 Prupe.8G100100 Prupe.3G028000 Prupe.5G104400 Prupe.8G247800 Prupe.6G002600 Prupe.3G091800 Prupe.5G049500 Prupe.6G267900 Prupe.4G201400 Prupe.4G083900 Prupe.3G171600 Prupe.4G176500 Prupe.2G267200 Prupe.1G540200 Prupe.4G013100 Prupe.2G318300 Prupe.7G022700 Prupe.6G265200 Prupe.7G027500 Prupe.1G180500
Prupe.3G193500 Prupe.2G217000 Prupe.6G354400 Prupe.1G350600 Prupe.5G010500 Prupe.1G168700 Prupe.6G297900 Prupe.6G190900 Prupe.1G161000 Prupe.4G079100 Prupe.1G173300 Prupe.6G095100 Prupe.2G108600 Prupe.1G554400 Prupe.6G221500 Prupe.8G252200 Prupe.6G142200 Prupe.8G144000 Prupe.2G289600 Prupe.8G016900 Prupe.4G009200 Prupe.1G255700 Prupe.1G214200 Prupe.8G090800 Prupe.4G070600
Prupe.8G138700 Prupe.2G113400 Prupe.3G011200 Prupe.6G071600 Prupe.6G149800 Prupe.7G262300 Prupe.3G081100 Prupe.1G538300 Prupe.3G035400 Prupe.2G100500 Prupe.8G031400 Prupe.4G125100 Prupe.3G205600 Prupe.1G399700 Prupe.4G112200 Prupe.1G275000 Prupe.6G307600 Prupe.7G212200 Prupe.6G284300 Prupe.3G281200 Prupe.8G109500 Prupe.1G431300 Prupe.7G237700 Prupe.2G090100 Prupe.2G203100
Prupe.6G339200 Prupe.1G535500 Prupe.2G157600 Prupe.1G499000 Prupe.4G042700 Prupe.2G219900 Prupe.1G080700 Prupe.4G250300 Prupe.1G325700 Prupe.4G041500 Prupe.3G120100 Prupe.5G209200 Prupe.1G162200 Prupe.7G218500 Prupe.8G039300 Prupe.5G098700 Prupe.7G215400 Prupe.5G139600 Prupe.5G234300 Prupe.1G582300 Prupe.2G226500 Prupe.3G058200 Prupe.3G230000 Prupe.1G022800 Prupe.1G094500
Prupe.4G077200 Prupe.2G035900 Prupe.3G121400 Prupe.6G108800 Prupe.8G043000 Prupe.1G193500 Prupe.4G134100 Prupe.7G070500 Prupe.4G269400 Prupe.3G016400 Prupe.3G019900 Prupe.1G125400 Prupe.6G343900 Prupe.4G133000 Prupe.5G151200 Prupe.7G267200 Prupe.5G055500 Prupe.5G145800 Prupe.1G497200 Prupe.1G254100 Prupe.8G190500 Prupe.3G180600 Prupe.1G462800 Prupe.2G273700 Prupe.8G119400
Prupe.3G151100 Prupe.5G051300 Prupe.7G014000 Prupe.1G152700 Prupe.3G278300 Prupe.5G164600 Prupe.6G289600 Prupe.1G258300 Prupe.2G263700 Prupe.1G085900 Prupe.1G202700 Prupe.6G341900 Prupe.1G371500 Prupe.1G271900 Prupe.4G238000 Prupe.2G250300 Prupe.2G202700 Prupe.7G246200 Prupe.4G065500 Prupe.4G126700 Prupe.2G293800 Prupe.4G037900 Prupe.8G232100 Prupe.2G288000 Prupe.4G163000
Prupe.4G232200 Prupe.2G264700 Prupe.3G137000 Prupe.1G189300 Prupe.5G135900 Prupe.4G223000 Prupe.7G025800 Prupe.3G179000 Prupe.8G001500 Prupe.2G120600 Prupe.8G013500 Prupe.4G170600 Prupe.7G123000 Prupe.6G074500 Prupe.5G055300 Prupe.8G148200 Prupe.2G184100 Prupe.1G193400 Prupe.1G139100 Prupe.1G237300 Prupe.1G281800 Prupe.7G073300 Prupe.6G235500 Prupe.5G175300 Prupe.2G108800
Prupe.1G407900 Prupe.2G185700 Prupe.3G016100 Prupe.7G185600 Prupe.1G054900 Prupe.5G022800 Prupe.6G074600 Prupe.8G258500 Prupe.3G303800 Prupe.4G024100 Prupe.6G161300 Prupe.1G167400 Prupe.1G376900 Prupe.3G115600 Prupe.7G157300 Prupe.4G134000 Prupe.5G245200 Prupe.5G243400 Prupe.2G297800 Prupe.3G204500 Prupe.6G100700 Prupe.5G097800 Prupe.4G206400 Prupe.6G029800 Prupe.2G140600
Prupe.1G083800 Prupe.2G224300 Prupe.8G264900 Prupe.8G041800 Prupe.4G151600 Prupe.4G217800 Prupe.7G043900 Prupe.2G222300 Prupe.3G109000 Prupe.7G150200 Prupe.4G032300 Prupe.4G126500 Prupe.2G030500 Prupe.3G208600 Prupe.1G140100 Prupe.6G294100 Prupe.8G023600 Prupe.1G559000 Prupe.1G258400 Prupe.4G057300 Prupe.2G282600 Prupe.8G164200 Prupe.4G036500 Prupe.2G221700 Prupe.4G198600
Prupe.7G189200 Prupe.3G230500 Prupe.1G019100 Prupe.1G408400 Prupe.5G103400 Prupe.2G190900 Prupe.6G305400 Prupe.6G306800 Prupe.2G029200 Prupe.3G170500 Prupe.1G282200 Prupe.1G337100 Prupe.3G106600 Prupe.3G009000 Prupe.4G219400 Prupe.5G190600 Prupe.2G147100 Prupe.2G056600 Prupe.1G498300 Prupe.5G152500 Prupe.6G243700 Prupe.5G008900 Prupe.6G283400 Prupe.1G350400 Prupe.7G216500
Prupe.1G039900 Prupe.2G059500 Prupe.4G243900 Prupe.4G045200 Prupe.3G150100 Prupe.7G268600 Prupe.3G240300 Prupe.1G574700 Prupe.3G116200 Prupe.3G202500 Prupe.1G487600 Prupe.6G077900 Prupe.7G015900 Prupe.8G123100 Prupe.3G042900 Prupe.8G017800 Prupe.6G252100 Prupe.3G245300 Prupe.1G489300 Prupe.3G292800 Prupe.2G012900 Prupe.1G078800 Prupe.4G222100 Prupe.3G186600 Prupe.3G310200
Prupe.2G239200 Prupe.7G078500 Prupe.1G266100 Prupe.7G076900 Prupe.4G099400 Prupe.8G178100 Prupe.5G011400 Prupe.1G188900 Prupe.2G328900 Prupe.1G228900 Prupe.1G532900 Prupe.6G310200 Prupe.3G277300 Prupe.8G209300 Prupe.1G006100 Prupe.1G550500 Prupe.1G264900 Prupe.4G253700 Prupe.6G336000 Prupe.2G099600 Prupe.1G363000 Prupe.2G071300 Prupe.5G132000 Prupe.4G180000 Prupe.3G260000
Prupe.1G064900 Prupe.2G210300 Prupe.5G118600 Prupe.5G018300 Prupe.4G279700 Prupe.8G084100 Prupe.2G235400 Prupe.2G075100 Prupe.7G064300 Prupe.7G191000 Prupe.4G039600 Prupe.6G027900 Prupe.8G251600 Prupe.3G046000 Prupe.1G344300 Prupe.1G102400 Prupe.1G522600 Prupe.3G259700 Prupe.1G485300 Prupe.7G246100 Prupe.7G110700 Prupe.8G039800 Prupe.6G014500 Prupe.1G403600 Prupe.2G293700
Prupe.7G203400 Prupe.4G273900 Prupe.6G273000 Prupe.3G097700 Prupe.8G219700 Prupe.4G258000 Prupe.5G152100 Prupe.3G027000 Prupe.1G326500 Prupe.6G269800 Prupe.1G281300 Prupe.6G027300 Prupe.1G017700 Prupe.2G256100 Prupe.2G144600 Prupe.2G111400 Prupe.7G003300 Prupe.1G252400 Prupe.6G236700 Prupe.5G183100 Prupe.3G247900 Prupe.1G166300 Prupe.1G344600 Prupe.2G279100 Prupe.1G331500
Prupe.8G170700 Prupe.6G186500 Prupe.2G135400 Prupe.1G043100 Prupe.6G009900 Prupe.7G206700 Prupe.3G015700 Prupe.7G250600 Prupe.6G108000 Prupe.1G493800 Prupe.7G271300 Prupe.8G070200 Prupe.4G192100 Prupe.1G370100 Prupe.5G212500 Prupe.3G081800 Prupe.6G078700 Prupe.6G340000 Prupe.6G082600 Prupe.5G233700 Prupe.1G549800 Prupe.5G188200 Prupe.6G311200 Prupe.1G027100 Prupe.5G101600
Prupe.3G122300 Prupe.8G052800 Prupe.7G267400 Prupe.3G284700 Prupe.5G058600 Prupe.7G113200 Prupe.5G028100 Prupe.2G113300 Prupe.2G298300 Prupe.1G429100 Prupe.6G259200 Prupe.8G104400 Prupe.1G524600 Prupe.8G077700 Prupe.1G538400 Prupe.1G034700 Prupe.1G498200 Prupe.1G457600 Prupe.5G086000 Prupe.1G337400 Prupe.8G012500 Prupe.4G278100 Prupe.1G147200 Prupe.3G295000 Prupe.6G261500
Prupe.3G100700 Prupe.8G242500 Prupe.7G076600 Prupe.5G048800 Prupe.3G144200 Prupe.3G175900 Prupe.1G548300 Prupe.6G017100 Prupe.5G224400 Prupe.3G235500 Prupe.4G066100 Prupe.1G539000 Prupe.8G125800 Prupe.2G165400 Prupe.6G151800 Prupe.2G056000 Prupe.1G191500 Prupe.8G049700 Prupe.8G008100 Prupe.4G262900 Prupe.1G378500 Prupe.8G161300 Prupe.1G403300 Prupe.5G184200 Prupe.7G036400
Prupe.5G142300 Prupe.5G003300 Prupe.2G086200 Prupe.3G068200 Prupe.1G207100 Prupe.3G222100 Prupe.2G093500 Prupe.8G049400 Prupe.5G137700 Prupe.1G551700 Prupe.5G135600 Prupe.5G080900 Prupe.2G041500 Prupe.4G041600 Prupe.2G141900 Prupe.1G118300 Prupe.4G081800 Prupe.7G016100 Prupe.2G287100 Prupe.3G031400 Prupe.2G111500 Prupe.3G072800 Prupe.3G068400 Prupe.3G168400 Prupe.2G078300
Prupe.5G148300 Prupe.7G216700 Prupe.8G147100 Prupe.6G014100 Prupe.7G236800 Prupe.8G049100 Prupe.4G093700 Prupe.4G049500 Prupe.2G327500 Prupe.5G054100 Prupe.3G247300 Prupe.7G025300 Prupe.2G206200 Prupe.1G027300 Prupe.4G121000 Prupe.2G131100 Prupe.7G046700 Prupe.1G334000 Prupe.5G110100 Prupe.2G232400 Prupe.7G072500 Prupe.6G335100 Prupe.4G041800 Prupe.3G079600 Prupe.8G186100
Prupe.8G030500 Prupe.4G234300 Prupe.8G016600 Prupe.1G205000 Prupe.6G141500 Prupe.4G240300 Prupe.1G360800 Prupe.6G252600 Prupe.2G253500 Prupe.2G011600 Prupe.6G326400 Prupe.2G236200 Prupe.4G160300 Prupe.6G020200 Prupe.6G094600 Prupe.1G567200 Prupe.4G063300 Prupe.6G101100 Prupe.8G261500 Prupe.8G089700 Prupe.1G022300 Prupe.1G374100 Prupe.4G205900 Prupe.1G344400 Prupe.2G252300
Prupe.4G171700 Prupe.3G204400 Prupe.2G207300 Prupe.5G044200 Prupe.2G017100 Prupe.2G084100 Prupe.2G005600 Prupe.5G028900 Prupe.1G506800 Prupe.6G059300 Prupe.2G078600 Prupe.7G136300 Prupe.1G149600 Prupe.2G137000 Prupe.2G163600 Prupe.1G193600 Prupe.4G209300 Prupe.6G131400 Prupe.4G007100 Prupe.3G215700 Prupe.1G472700 Prupe.1G471700 Prupe.2G163200 Prupe.2G068100 Prupe.2G315300
Prupe.1G155800 Prupe.8G149600 Prupe.1G167700 Prupe.3G235900 Prupe.1G448000 Prupe.7G113800 Prupe.4G190400 Prupe.7G248100 Prupe.6G073100 Prupe.3G299700 Prupe.8G102300 Prupe.8G258400 Prupe.1G373300 Prupe.5G033800 Prupe.1G273300 Prupe.2G103900 Prupe.3G102600 Prupe.6G329600 Prupe.3G055300 Prupe.3G049100 Prupe.7G146200 Prupe.6G030900 Prupe.6G089200 Prupe.1G523600 Prupe.6G309700
Prupe.6G280900 Prupe.7G018300 Prupe.3G215000 Prupe.1G376400 Prupe.2G009000 Prupe.1G198000 Prupe.1G019200 Prupe.2G206700 Prupe.3G028100 Prupe.1G520500 Prupe.8G196900 Prupe.6G020800 Prupe.1G401100 Prupe.3G252700 Prupe.2G242500 Prupe.8G091300 Prupe.5G094600 Prupe.1G210100 Prupe.1G388700 Prupe.1G512900 Prupe.2G276400 Prupe.1G478800 Prupe.5G151500 Prupe.1G005000 Prupe.7G233700
Prupe.8G169700 Prupe.3G284600 Prupe.1G205800 Prupe.6G155200 Prupe.1G447000 Prupe.2G034000 Prupe.1G149500 Prupe.3G099200 Prupe.4G177400 Prupe.4G268000 Prupe.6G323800 Prupe.8G240000 Prupe.8G071600 Prupe.1G326000 Prupe.7G230200 Prupe.5G035600 Prupe.2G274700 Prupe.8G210900 Prupe.2G187700 Prupe.8G074000 Prupe.1G231300 Prupe.I004000 Prupe.8G124100 Prupe.4G207900 Prupe.3G123900
Prupe.2G329400 Prupe.2G252600 Prupe.5G079100 Prupe.5G230600 Prupe.4G151800 Prupe.7G113600 Prupe.1G451200 Prupe.5G067700 Prupe.8G148300 Prupe.1G368800 Prupe.2G306800 Prupe.2G075400 Prupe.4G218600 Prupe.8G196800 Prupe.2G107400 Prupe.8G232700 Prupe.1G562300 Prupe.3G223900 Prupe.3G078400 Prupe.6G012100 Prupe.5G061500 Prupe.2G077100 Prupe.3G131100 Prupe.7G117100 Prupe.8G053700
Prupe.8G140300 Prupe.7G168900 Prupe.6G130100 Prupe.3G194600 Prupe.1G535600 Prupe.3G143400 Prupe.5G216300 Prupe.4G119700 Prupe.8G042200 Prupe.3G104300 Prupe.1G142700 Prupe.6G357600 Prupe.1G282800 Prupe.1G570700 Prupe.7G212700 Prupe.6G091500 Prupe.7G218400 Prupe.7G083000 Prupe.7G041400 Prupe.1G058300 Prupe.2G293000 Prupe.1G281500 Prupe.2G002400 Prupe.7G119500 Prupe.1G166800
Prupe.5G134300 Prupe.7G174700 Prupe.8G201600 Prupe.1G513700 Prupe.5G136000 Prupe.5G061100 Prupe.7G140500 Prupe.6G291500 Prupe.1G188400 Prupe.2G153400 Prupe.6G086000 Prupe.2G033200 Prupe.2G261400 Prupe.6G280000 Prupe.1G175200 Prupe.6G246300 Prupe.3G263400 Prupe.8G206600 Prupe.7G001500 Prupe.1G405700 Prupe.1G378000 Prupe.8G012100 Prupe.3G052000 Prupe.1G198900 Prupe.4G206900
Prupe.1G569100 Prupe.5G062500 Prupe.1G200100 Prupe.6G157800 Prupe.3G146700 Prupe.3G031600 Prupe.8G212400 Prupe.8G108000 Prupe.2G060000 Prupe.5G160400 Prupe.1G188200 Prupe.8G040200 Prupe.2G234500 Prupe.8G248700 Prupe.2G003200 Prupe.1G120200 Prupe.8G271000 Prupe.7G248300 Prupe.7G109800 Prupe.7G131500 Prupe.7G246900 Prupe.1G159300 Prupe.6G039900 Prupe.4G208600 Prupe.7G089800
Prupe.1G493200 Prupe.3G285400 Prupe.7G000300 Prupe.1G451700 Prupe.8G101200 Prupe.6G045100 Prupe.7G190500 Prupe.3G270000 Prupe.4G191100 Prupe.6G174500 Prupe.6G102900 Prupe.1G467500 Prupe.2G179400 Prupe.2G132100 Prupe.6G291200 Prupe.1G489800 Prupe.8G252300 Prupe.8G234600 Prupe.2G200700 Prupe.8G243600 Prupe.5G226700 Prupe.7G087900 Prupe.1G123400 Prupe.2G172600 Prupe.3G298600
Prupe.7G239800 Prupe.1G180300 Prupe.1G110200 Prupe.8G263600 Prupe.6G280500 Prupe.2G300800 Prupe.2G300300 Prupe.8G151500 Prupe.1G324800 Prupe.5G096800 Prupe.8G074300 Prupe.2G019600 Prupe.1G235100 Prupe.6G098000 Prupe.8G024300 Prupe.1G502500 Prupe.4G190000 Prupe.3G225700 Prupe.1G046000 Prupe.1G137100 Prupe.1G219900 Prupe.2G185800 Prupe.1G119500 Prupe.5G112100 Prupe.7G185300
Prupe.5G104000 Prupe.1G336000 Prupe.1G078000 Prupe.1G245700 Prupe.4G151900 Prupe.6G046900 Prupe.5G170300 Prupe.2G297400 Prupe.1G445400 Prupe.1G423400 Prupe.5G097900 Prupe.8G235900 Prupe.7G063700 Prupe.6G222700 Prupe.1G486700 Prupe.2G291100 Prupe.5G226400 Prupe.6G203200 Prupe.2G064600 Prupe.1G218600 Prupe.1G360600 Prupe.7G232200 Prupe.2G027300 Prupe.2G100400 Prupe.1G437900
Prupe.7G100900 Prupe.8G134100 Prupe.1G057100 Prupe.8G260700 Prupe.7G144700 Prupe.4G173400 Prupe.4G259400 Prupe.1G433000 Prupe.6G047000 Prupe.7G125400 Prupe.5G091100 Prupe.1G118700 Prupe.4G106000 Prupe.1G056000 Prupe.6G065400 Prupe.3G135500 Prupe.2G126800 Prupe.4G153600 Prupe.8G253100 Prupe.4G077600 Prupe.5G074500 Prupe.1G153200 Prupe.7G001000 Prupe.2G269700 Prupe.7G035300
Prupe.8G243300 Prupe.1G263200 Prupe.1G344800 Prupe.7G202100 Prupe.3G178200 Prupe.2G174900 Prupe.1G149800 Prupe.2G057700 Prupe.4G216100 Prupe.8G269800 Prupe.1G089800 Prupe.1G056100 Prupe.5G021200 Prupe.2G122700 Prupe.3G005300 Prupe.4G174500 Prupe.8G239700 Prupe.3G115100 Prupe.6G161400 Prupe.3G313100 Prupe.2G120300 Prupe.8G020300 Prupe.2G236800 Prupe.4G127700 Prupe.8G183700

Regulon: Prupe.2G151200 targets
